Organism: Ostreococcus lucimarinus. PlantSEED functional roles with their genes and reactions; genes were assigned by protein similarity to curated Arabidopsis enzymes.

Adenosine kinase (EC 2.7.1.20)
  genes: 50659
  ATP + Adenosine <=> ADP + AMP + H+
Adenine phosphoribosyltransferase (EC 2.4.2.7)
  genes: 26413
  PPi + AMP <=> PRPP + Adenine
Guanine phosphoribosyltransferase (EC 2.4.2.8)
  genes: 35145
  PPi + GMP <=> PRPP + Guanine
Adenosine nucleosidase (EC 3.2.2.7)
  genes: 38943
  H2O + Adenosine => Adenine + beta-D-Ribofuranose

PlantSEED subsystem: Purine salvage.
Class: Nucleic acids
MetaCyc pathways covered: guanine and guanosine salvage II; adenine and adenosine salvage II; adenine and adenosine salvage VI